Amino acid metabolism > biosynthesis > pyruvate family > pyruvate-derived amino acids > dihydroxy-acid dehydratase
Schrenkiella parvula, MapMan bin assignment (PLAZA 5.0)

Identifier: 4.1.3.2.3
Parent bin: Amino acid metabolism > biosynthesis > pyruvate family > pyruvate-derived amino acids

Genes assigned to this bin (1):
- Sp3g22010
